MapMan bin: Cell cycle organisation > DNA replication > preinitiation > origin recognition complex > component ORC6
Species: Cucumis sativus L.
Database: MapMan bin assignment (PLAZA 5.0)
Identifier: 13.2.1.1.6
Parent bin: Cell cycle organisation > DNA replication > preinitiation > origin recognition complex

Genes assigned to this bin (1):
- CsaV3_2G010800
